# Galactose metabolism - Cardiobacterium hominis
KEGG pathway chj00052
Organism: Cardiobacterium hominis (Prokaryotes > Bacteria > other Gammaproteobacteria > Cardiobacterium)
Genes are placed on KEGG's reference pathway by orthology. The organism may not use every step.
Only part of this genome's gene assignments is listed here.
Class: Metabolism > Carbohydrate metabolism

UDP-Galf biosynthesis, UDP-Glc => UDP-Galf (module M01004, complete in this genome):
(1) UDP-glucose <=> UDP-alpha-D-galactose (R00291, EC 5.1.3.2). Catalysed by UDP-glucose 4-epimerase: galE (NCTC10426_01363).
(2) UDP-alpha-D-galactose <=> UDP-alpha-D-galactofuranose (R00505, EC 5.4.99.9). Catalysed by UDP-galactopyranose mutase: rfbD (NCTC10426_01359).

Further reactions:
* D-Galactose <=> alpha-D-Galactose (R10619, EC 5.1.3.3). Catalysed by aldose 1-epimerase: mro (NCTC10426_02452).
* D-Tagatose <=> D-Tagatose 6-phosphate. ATP + D-Tagatose <=> ADP + D-Tagatose 6-phosphate (R02927, EC 2.7.1.101). Catalysed by tagatose kinase: iolC_3 (NCTC10426_01811).
* D-Tagatose 1,6-bisphosphate <=> Glycerone phosphate + D-Glyceraldehyde 3-phosphate (R01069, EC 4.1.2.40). Catalysed by D-tagatose-1,6-bisphosphate aldolase subunit GatZ/KbaZ: kbaZ (NCTC10426_00652).
* alpha-D-Glucose <=> alpha-D-Glucose 6-phosphate. ATP + alpha-D-Glucose <=> ADP + alpha-D-Glucose 6-phosphate (R01786, EC 2.7.1.2). Catalysed by glucokinase: glk (NCTC10426_00834).
* Sucrose => D-Glucose + D-Fructose. Sucrose + H2O <=> D-Fructose + D-Glucose (R00801, EC 3.2.1.20, 3.2.1.26). Catalysed by alpha-glucosidase: yicI (NCTC10426_00372); beta-fructofuranosidase: scrB (NCTC10426_01713).
* Raffinose => Melibiose. Raffinose + H2O <=> Melibiose + D-Fructose (R02410, EC 3.2.1.26). Catalysed by beta-fructofuranosidase: scrB.
* Stachyose => D-Gal alpha 1->6D-Gal alpha 1->6D-Glucose. Stachyose + H2O <=> D-Gal alpha 1->6D-Gal alpha 1->6D-Glucose + D-Fructose (R03635, EC 3.2.1.26). Catalysed by beta-fructofuranosidase: scrB.
* D-Glucose 1-phosphate <=> UDP-glucose. UTP + D-Glucose 1-phosphate <=> Diphosphate + UDP-glucose (R00289, EC 2.7.7.9). Catalysed by UTP--glucose-1-phosphate uridylyltransferase: galU (NCTC10426_00889).
* D-Glucose 1-phosphate <=> alpha-D-Glucose 6-phosphate (R00959, EC 5.4.2.2). Catalysed by phosphoglucomutase: pgm (NCTC10426_00229).
* N-Acetyl-D-galactosamine => N-Acetyl-D-galactosamine 6-phosphate. N-Acetyl-D-galactosamine + Protein N(pi)-phospho-L-histidine <=> N-Acetyl-D-galactosamine 6-phosphate + Protein histidine (R08366, EC 2.7.1.-). Catalysed by N-acetylgalactosamine PTS system EIIA component: manX_3 (NCTC10426_00647); N-acetylgalactosamine PTS system EIIB component: levE (NCTC10426_00650); N-acetylgalactosamine PTS system EIIC component: agaC (NCTC10426_00649); N-acetylgalactosamine PTS system EIID component: manZ_3 (NCTC10426_00648).
* D-Galactosamine 6-phosphate => D-Tagatose 6-phosphate. D-Galactosamine 6-phosphate + H2O <=> D-Tagatose 6-phosphate + Ammonia (R08365, EC 3.5.99.-). Catalysed by D-galactosamine 6-phosphate deaminase/isomerase: agaS (NCTC10426_00651).
* D-Galactosamine => D-Galactosamine 6-phosphate. D-Galactosamine + Protein N(pi)-phospho-L-histidine <=> D-Galactosamine 6-phosphate + Protein histidine (R08367, EC 2.7.1.-). Catalysed by N-acetylgalactosamine PTS system EIIA component: manX_3.

Modules complete in this genome:
* UDP-Galf biosynthesis, UDP-Glc => UDP-Galf (M01004)
